One subsystem of Aeromonas_bestiarum_S23_bc23_testmultiplegenomes (TheMEMOLab/SalmonMicrobialGenomeAtlas_SMGA), a genome-scale metabolic model of Aeromonas bestiarum: 21 reactions and 21 genes.

1. L-aspartate oxidase, EC 1.4.3.16, 1.4.3.2
   L-aspartate + H2O + O2 → Hydrogen peroxide + Ammonium + Oxaloacetate  (cytosol)
   Genes: Aeromonas_bestiarum_S23_bc23__testmultiplegenomes.RAST.CDS.2925

2. L-aspartate oxidase, EC 1.5.99
   L-aspartate + Fumarate → H+ + Iminoaspartate + Succinate  (cytosol)

3. quinolinate synthase, EC 2.5.1.72
   Dihydroxyacetone phosphate + Iminoaspartate → 2 H2O + phosphate + quinolinate(2-)  (cytosol)
   Genes: Aeromonas_bestiarum_S23_bc23__testmultiplegenomes.RAST.CDS.4405

4. Nicotinate-Nucleotide Diphosphorylase (Carboxylating), EC 2.4.2.19
   2 H+ + 5-Phospho-alpha-D-ribose 1-diphosphate + quinolinate(2-) → CO2 + Nicotinate D-ribonucleotide + Diphosphate  (cytosol)
   Genes: Aeromonas_bestiarum_S23_bc23__testmultiplegenomes.RAST.CDS.4177

5. Nicotinate-Nucleotide Adenylyltransferase, EC 2.7.7.1, 2.7.7.18
   ATP + H+ + Nicotinate D-ribonucleotide → Deamino-NAD+ + Diphosphate  (cytosol)
   Genes: Aeromonas_bestiarum_S23_bc23__testmultiplegenomes.RAST.CDS.277

6. NAD synthase (nh3), EC 6.3.1.5, 6.3.5.1
   ATP + Deamino-NAD+ + Ammonium → AMP + H+ + NAD+ + Diphosphate  (cytosol)
   Genes: Aeromonas_bestiarum_S23_bc23__testmultiplegenomes.RAST.CDS.3026

7. Nicotinate-nucleotide dimethylbenzimidazole phosphoribosyltransferase, EC 2.4.2.21
   5,6-Dimethylbenzimidazole + Nicotinate D-ribonucleotide → N1-(5-Phospho-alpha-D-ribosyl)-5,6-dimethylbenzimidazole + H+ + Nicotinate  (cytosol)

8. nicotinic acid mononucleotide pyrophosphorylase, EC 6.3.4.21
   ATP + H2O + Nicotinate + 5-Phospho-alpha-D-ribose 1-diphosphate → ADP + Nicotinate D-ribonucleotide + phosphate + Diphosphate  (cytosol)
   Genes: Aeromonas_bestiarum_S23_bc23__testmultiplegenomes.RAST.CDS.3823

9. Nicotinate D-Ribonucleotide Phosphohydrolase, EC 3.1.3.-, 3.1.3.5
   H2O + Nicotinate D-ribonucleotide → Nicotinate D-ribonucleoside + phosphate  (cytosol)
   Genes: Aeromonas_bestiarum_S23_bc23__testmultiplegenomes.RAST.CDS.2891 or (Aeromonas_bestiarum_S23_bc23__testmultiplegenomes.RAST.CDS.1151 or Aeromonas_bestiarum_S23_bc23__testmultiplegenomes.RAST.CDS.370 or Aeromonas_bestiarum_S23_bc23__testmultiplegenomes.RAST.CDS.2705) or (Aeromonas_bestiarum_S23_bc23__testmultiplegenomes.RAST.CDS.2891 or Aeromonas_bestiarum_S23_bc23__testmultiplegenomes.RAST.CDS.3738 or Aeromonas_bestiarum_S23_bc23__testmultiplegenomes.RAST.CDS.698)

10. nucleotide phosphatase, EC 2.4.2.1
   H+ + Nicotinate + alpha-D-Ribose 1-phosphate ⇌ Nicotinate D-ribonucleoside + phosphate  (cytosol)
   Genes: Aeromonas_bestiarum_S23_bc23__testmultiplegenomes.RAST.CDS.518 or Aeromonas_bestiarum_S23_bc23__testmultiplegenomes.RAST.CDS.4351

11. Nicotinamide-D-Ribonucleotide Amidohydrolase
   H2O + NMN ⇌ Ammonium + Nicotinate D-ribonucleotide  (cytosol)
   Genes: Aeromonas_bestiarum_S23_bc23__testmultiplegenomes.RAST.CDS.4323

12. NAPRTase, EC 2.4.2.11
   H+ + Nicotinate + 5-Phospho-alpha-D-ribose 1-diphosphate → Nicotinate D-ribonucleotide + Diphosphate  (cytosol)
   Genes: Aeromonas_bestiarum_S23_bc23__testmultiplegenomes.RAST.CDS.3823

13. L-aspartate oxidase, EC 1.4.3.16
   L-aspartate + O2 → Hydrogen peroxide + H+ + Iminoaspartate  (cytosol)
   Genes: Aeromonas_bestiarum_S23_bc23__testmultiplegenomes.RAST.CDS.2925

14. NAD diphosphatase, EC 3.6.1.22, 3.6.1.9
   H2O + NAD+ → AMP + 2 H+ + NMN  (cytosol)
   Genes: Aeromonas_bestiarum_S23_bc23__testmultiplegenomes.RAST.CDS.2941

15. nicotinamide-nucleotide adenylyltransferase, EC 2.7.7.1, 2.7.7.18
   ATP + H+ + NMN → NAD+ + Diphosphate  (cytosol)
   Genes: Aeromonas_bestiarum_S23_bc23__testmultiplegenomes.RAST.CDS.277

16. NAD Kinase, EC 2.7.1.23
   ATP + NAD+ → ADP + H+ + NADP+  (cytosol)
   Genes: Aeromonas_bestiarum_S23_bc23__testmultiplegenomes.RAST.CDS.546

17. NAD kinase (dTTP), EC 2.7.1.23
   dTTP + NAD+ → dTDP + H+ + NADP+  (cytosol)
   Genes: Aeromonas_bestiarum_S23_bc23__testmultiplegenomes.RAST.CDS.546

18. Purine-Nucleoside Phosphorylase, EC 2.4.2, 2.4.2.1
   phosphate + N-Ribosylnicotinamide ⇌ H+ + Nicotinamide + alpha-D-Ribose 1-phosphate  (cytosol)
   Genes: (Aeromonas_bestiarum_S23_bc23__testmultiplegenomes.RAST.CDS.518 or Aeromonas_bestiarum_S23_bc23__testmultiplegenomes.RAST.CDS.4351) or Aeromonas_bestiarum_S23_bc23__testmultiplegenomes.RAST.CDS.365

19. nicotinamidase, EC 3.5.1.19
   H2O + Nicotinamide → Nicotinate + Ammonium  (cytosol)
   Genes: Aeromonas_bestiarum_S23_bc23__testmultiplegenomes.RAST.CDS.3824

20. NAD(P) transhydrogenase (B-specific)
   NAD+ + NADPH ⇌ NADH + NADP+  (cytosol)
   Genes: Aeromonas_bestiarum_S23_bc23__testmultiplegenomes.RAST.CDS.3926 or Aeromonas_bestiarum_S23_bc23__testmultiplegenomes.RAST.CDS.3926 or Aeromonas_bestiarum_S23_bc23__testmultiplegenomes.RAST.CDS.3927

21. NAD(P) transhydrogenase, EC 1.6.1.1
   2 H+ [extracellular space] + NADH [cytosol] + NADP+ [cytosol] → 2 H+ [cytosol] + NAD+ [cytosol] + NADPH [cytosol]
   Genes: Aeromonas_bestiarum_S23_bc23__testmultiplegenomes.RAST.CDS.3926 or Aeromonas_bestiarum_S23_bc23__testmultiplegenomes.RAST.CDS.3927 or Aeromonas_bestiarum_S23_bc23__testmultiplegenomes.RAST.CDS.3926

Subsystem: NAD metabolism